Formaldehyde degradation in Fusarium odoratissimum

Class: One-carbon metabolism. Proteins placed by automatic annotation (unreviewed entries).

Sub-pathway: formate from formaldehyde (glutathione route)
Step 1 of 3: S-(hydroxymethyl)glutathione synthase (EC 4.4.1.22). Genes: FOC4_g10004524 (N1S2V8)
  S-(hydroxymethyl)glutathione = glutathione + formaldehyde [RHEA:22488]
